Tetrapisispora_phaffii (Yeast-Species-GEMs, models): Biosynthesis of antibiotics (part 2 of 2)
Organism: Tetrapisispora phaffii
273 reactions and 212 genes.

- L-glutamate + oxaloacetate -> 2-oxoglutarate + L-aspartate in the mitochondrion. aspartate transaminase (EC 2.6.1.1), encoded by AAT1 [G8BW78_TETPH].
- 2-oxoglutarate + erythro-4-hydroxy-L-glutamic acid -> 4-hydroxy-2-oxoglutarate + L-glutamate in the mitochondrion. L-erythro-4-hydroxyglutamate:2-oxoglutarate aminotransferase (EC 2.6.1.1), encoded by AAT1 [G8BW78_TETPH].
- acetyl-CoA + L-glutamate <-> CoA + H+ + N-acetyl-L-glutamate in the mitochondrion. N-acteylglutamate synthase (EC 2.3.1.1, 2.3.1.35), encoded by ARG2 [G8BXJ2_TETPH] or ARG7 [G8C065_TETPH].
- ATP + N-acetyl-L-glutamate -> ADP + N-acetyl-L-gamma-glutamyl phosphate in the mitochondrion. acetylglutamate kinase (EC 1.2.1.38, 2.7.2.8), encoded by ARG5,6 [G8BYH3_TETPH].
- H+ + N-acetyl-L-gamma-glutamyl phosphate + NADPH -> 2-acetamido-5-oxopentanoate + NADP(+) + phosphate in the mitochondrion. N-acetyl-g-glutamyl-phosphate reductase (EC 1.2.1.38, 2.7.2.8), encoded by ARG5,6 [G8BYH3_TETPH].
- acetaldehyde + H2O + NADP(+) -> acetate + 2 H+ + NADPH in the mitochondrion. aldehyde dehydrogenase (acetylaldehyde, NADP) (EC 1.2.1.5), encoded by ALD5 [G8C0X1_TETPH] or ALD4 [YOR374W].
- acetate + ATP + CoA -> acetyl-CoA + AMP + diphosphate in the mitochondrion. acetyl-CoA synthetase (EC 6.2.1.1), encoded by ACS1 [G8BMU0_TETPH].
- 2 acetyl-CoA <-> acetoacetyl-CoA + CoA in the mitochondrion. acetyl-CoA C-acetyltransferase (EC 2.3.1.9), encoded by ERG10 [G8BRG0_TETPH].
- acetoacetyl-CoA + acetyl-CoA + H2O -> 3-hydroxy-3-methylglutaryl-CoA + CoA + H+ in the mitochondrion. hydroxymethylglutaryl CoA synthase (EC 2.3.3.10), encoded by ERG13 [G8BQX2_TETPH].
- acetyl-CoA + H2O + oxaloacetate -> citrate + CoA + H+ in the mitochondrion. citrate synthase (EC 2.3.3.1), encoded by CIT1 [G8BPX5_TETPH] or CIT3 [G8C230_TETPH].
- citrate <-> cis-aconitate + H2O in the mitochondrion. citrate to cis-aconitate(3-) (EC 4.2.1.3), encoded by ACO1 [YLR304C].
- cis-aconitate + H2O <-> isocitrate in the mitochondrion. cis-aconitate(3-) to isocitrate (EC 4.2.1.3), encoded by ACO1 [YLR304C].
- isocitrate + NAD -> 2-oxoglutarate + CO2 + NADH in the mitochondrion. isocitrate dehydrogenase (NAD+) (EC 1.1.1.41), encoded by IDH1 [G8BSH5_TETPH] and IDH2 [G8BZ06_TETPH].
- 2-oxoglutarate + H+ + lipoamide -> CO2 + S(8)-succinyldihydrolipoamide in the mitochondrion. oxoglutarate dehydrogenase (lipoamide) (EC 1.2.4.2, 1.8.1.4, 2.3.1.61), encoded by KGD2 [G8BMV8_TETPH] and LPD1 [G8BS75_TETPH] and KGD1 [G8BV36_TETPH].
- CoA + S(8)-succinyldihydrolipoamide -> dihydrolipoamide + succinyl-CoA in the mitochondrion. oxoglutarate dehydrogenase (dihydrolipoamide S-succinyltransferase) (EC 1.2.4.2, 1.8.1.4, 2.3.1.61), encoded by KGD2 [G8BMV8_TETPH] and LPD1 [G8BS75_TETPH] and KGD1 [G8BV36_TETPH].
- dihydrolipoamide + NAD -> H+ + lipoamide + NADH in the mitochondrion. glycine-cleavage complex (lipoamide) (EC 1.2.4.2, 1.4.4.2, 1.8.1.4, 2.1.2.10, 2.3.1.61), encoded by KGD2 [G8BMV8_TETPH] and LPD1 [G8BS75_TETPH] and KGD1 [G8BV36_TETPH].
- ADP + phosphate + succinyl-CoA -> ATP + CoA + succinate in the mitochondrion. succinate-CoA ligase (ADP-forming) (EC 6.2.1.5), encoded by LSC2 [G8BNW9_TETPH] and LSC1 [G8BTL3_TETPH].
- succinate + ubiquinone-6 <-> fumarate + ubiquinol-6 in the mitochondrion. succinate dehydrogenase (ubiquinone-6) (EC 1.3.5.1), encoded by (SDH4 [G8BRM1_TETPH] and YJL045W and SDH3 [G8BW39_TETPH] and SDH2 [G8BUS6_TETPH]) or (SDH4 [G8BRM1_TETPH] and SDH3 [G8BW39_TETPH] and SDH1 [G8BU05_TETPH] and SDH2 [G8BUS6_TETPH]) or (SHH4 [YLR164W] and YJL045W and SDH3 [G8BW39_TETPH] and SDH2 [G8BUS6_TETPH]).
- fumarate + H2O <-> (S)-malate in the mitochondrion. fumarase (EC 4.2.1.2), encoded by FUM1 [G8BYA9_TETPH].
- (S)-malate + NAD <-> H+ + NADH + oxaloacetate in the mitochondrion. malate dehydrogenase (EC 1.1.1.37), encoded by MDH1 [G8C073_TETPH].
- H2O + oxaloacetate + propionyl-CoA -> 2-methylcitrate + CoA + H+ in the mitochondrion. 2-methylcitrate synthase (EC 2.3.3.1), encoded by CIT3 [G8C230_TETPH].
- 2-oxoglutarate + L-valine <-> 3-methyl-2-oxobutanoate + L-glutamate in the mitochondrion. valine transaminase, mitochondiral (EC 2.6.1.42), encoded by BAT1 [G8BQ96_TETPH].
- L-glutamate + N(2)-acetyl-L-ornithine -> N-acetyl-L-glutamate + ornithine in the mitochondrion. ornithine transacetylase (EC 2.3.1.1, 2.3.1.35), encoded by ARG7 [G8C065_TETPH].
- 2-oxoglutarate + acetyl-CoA + H2O -> CoA + H+ + homocitrate in the mitochondrion. homocitrate synthase (EC 2.3.3.14), encoded by LYS21 [G8C264_TETPH] or LYS20 [YDL182W].
- homocitrate <-> but-1-ene-1,2,4-tricarboxylic acid + H2O in the mitochondrion. 2-methylcitrate dehydratase (EC 4.2.1.36), encoded by LYS4 [G8BZZ4_TETPH].
- but-1-ene-1,2,4-tricarboxylic acid + H2O <-> homoisocitrate in the mitochondrion. homoacontinate hydratase (EC 4.2.1.36), encoded by ACO2 [G8BZK2_TETPH] or LYS4 [G8BZZ4_TETPH].
- homoisocitrate + NAD -> 2-oxoadipic acid + CO2 + H+ + NADH in the mitochondrion. homoisocitrate dehydrogenase (EC 1.1.1.87), encoded by LYS12 [G8BRW7_TETPH].
- isocitrate + NADP(+) -> 2-oxoglutarate + CO2 + NADPH in the mitochondrion. isocitrate dehydrogenase (EC 1.1.1.42), encoded by IDP1 [G8BPV7_TETPH].
- H2O + indol-3-ylacetaldehyde + NADP(+) -> 2 H+ + indole-3-acetate + NADPH in the mitochondrion. aldehyde dehydrogenase (indole-3-acetaldehyde, NADP) (EC 1.2.1.5), encoded by ALD5 [G8C0X1_TETPH] or ALD4 [YOR374W].
- adenosine 3',5'-bismonophosphate + H2O -> AMP + phosphate in the cytoplasm. 3',5'-bisphosphate nucleotidase (EC 3.1.3.7), encoded by MET22 [G8C0U8_TETPH].
- H+ + 2 pyruvate -> 2-acetyllactic acid + CO2 in the mitochondrion. acetolactate synthase (EC 2.2.1.6), encoded by (ILV6 [G8C1L5_TETPH] and ILV2 [G8BW51_TETPH]) or ILV2 [G8BW51_TETPH].
- 2-acetyllactic acid + H+ + NADPH -> (R)-2,3-dihydroxy-3-methylbutanoate + NADP(+) in the mitochondrion. acetohydroxy acid isomeroreductase (EC 1.1.1.86), encoded by ILV5 [G8BYE9_TETPH].
- (R)-2,3-dihydroxy-3-methylbutanoate -> 3-methyl-2-oxobutanoate + H2O in the mitochondrion. dihydroxy-acid dehydratase (2,3-dihydroxy-3-methylbutanoate) (EC 4.2.1.9), encoded by ILV3 [G8BNS9_TETPH].
- 3-oxooctadecanoyl-CoA + CoA -> acetyl-CoA + palmitoyl-CoA in the peroxisome. acetyl-CoA C-acyltransferase (palmitoyl-CoA) (EC 2.3.1.16), encoded by POT1 [G8BT80_TETPH].
- acetyl-CoA + H2O + oxaloacetate -> citrate + CoA + H+ in the peroxisome. citrate synthase, peroxisomal (EC 2.3.3.16), encoded by CIT2 [YCR005C].
- 3-oxohexacosanoyl-CoA + CoA -> acetyl-CoA + tetracosanoyl-CoA in the peroxisome. acetyl-CoA C-acyltransferase (tetracosanoyl-CoA) (EC 2.3.1.16), encoded by POT1 [G8BT80_TETPH].
- 3-oxopalmitoyl-CoA + CoA -> acetyl-CoA + myristoyl-CoA in the peroxisome. acetyl-CoA C-acyltransferase (myristoyl-CoA) (EC 2.3.1.16), encoded by POT1 [G8BT80_TETPH].
- 3-oxotetradecanoyl-CoA + CoA -> acetyl-CoA + lauroyl-CoA in the peroxisome. acetyl-CoA C-acyltransferase (lauroyl-CoA) (EC 2.3.1.16), encoded by POT1 [G8BT80_TETPH].
- 3-oxodecanoyl-CoA + CoA -> acetyl-CoA + octanoyl-CoA in the peroxisome. acetyl-CoA C-acyltransferase (octanoyl-CoA) (EC 2.3.1.16), encoded by POT1 [G8BT80_TETPH].
- 3-oxolauroyl-CoA + CoA -> acetyl-CoA + decanoyl-CoA in the peroxisome. acetyl-CoA C-acyltransferase (decanoyl-CoA) (EC 2.3.1.16), encoded by POT1 [G8BT80_TETPH].
- acetate + ATP + CoA -> acetyl-CoA + AMP + diphosphate in the nucleus. acetyl-CoA synthetase nuclear (EC 6.2.1.1), encoded by ACS2 [YLR153C].
- 2-oxoglutarate + acetyl-CoA + H2O -> CoA + H+ + homocitrate in the nucleus. homocitrate synthase (EC 2.3.3.14), encoded by LYS21 [G8C264_TETPH] or LYS20 [YDL182W].
- AMP + H+ + H2O -> ammonium + IMP in the cytoplasm. adenosine monophosphate deaminase (EC 3.5.4.6), encoded by AMD1 [G8BZ32_TETPH].
- AMP + ATP -> 2 ADP in the cytoplasm. adenylate kinase (EC 2.7.4.3), encoded by FAP7 [G8BUJ0_TETPH] or ADK1 [G8BZZ1_TETPH].
- adenylo-succinate <-> AMP + fumarate in the cytoplasm. adenylosuccinate lyase (EC 4.3.2.2), encoded by ADE13 [G8BQH9_TETPH].
- (N(omega)-L-arginino)succinic acid <-> fumarate + L-arginine in the cytoplasm. argininosuccinate lyase (EC 4.3.2.1), encoded by ARG4 [YHR018C].
- fumarate + H2O <-> (S)-malate in the cytoplasm. fumarase, cytoplasmic (EC 4.2.1.2), encoded by FUM1 [G8BYA9_TETPH].
- H2O + L-arginine -> ornithine + urea in the cytoplasm. arginase (EC 3.5.3.1), encoded by CAR1 [G8BXN5_TETPH].
- carbamoyl phosphate + ornithine -> H+ + L-citrulline + phosphate in the cytoplasm. ornithine carbamoyltransferase (EC 2.1.3.3), encoded by ARG3 [G8BY04_TETPH].
- ATP + L-aspartate + L-citrulline <-> (N(omega)-L-arginino)succinic acid + AMP + diphosphate + H+ in the cytoplasm. argininosuccinate synthase (EC 6.3.4.5), encoded by ARG1 [G8BWY5_TETPH].
- H+ + ornithine -> CO2 + putrescine in the cytoplasm. ornithine decarboxylase (EC 4.1.1.17), encoded by SPE1 [G8BPE3_TETPH].
- acetaldehyde + H+ + NADH -> ethanol + NAD in the mitochondrion. mitochondrial alcohol dehydrogenase (EC 1.1.1.1), encoded by ADH3 [G8BW83_TETPH].
- 2-methylbutanal + H+ + NADH -> 2-methylbutanol + NAD in the mitochondrion. aldehyde dehydrogenase (2-methylbutanol, NAD) (EC 1.1.1.1), encoded by ADH3 [G8BW83_TETPH].
- H+ + NADH + phenylacetaldehyde -> 2-phenylethanol + NAD in the cytoplasm. aldehyde dehydrogenase (2-phenylethanol, NAD) (EC 1.1.1.-, 1.1.1.1, 1.1.1.284), encoded by ADH5 [YBR145W] or SFA1 [G8BUJ2_TETPH] or ADH1 [YOL086C].
- H+ + NADH + phenylacetaldehyde -> 2-phenylethanol + NAD in the mitochondrion. aldehyde dehydrogenase (2-phenylethanol, NAD) (EC 1.1.1.1), encoded by ADH3 [G8BW83_TETPH].
- H+ + NADPH + phenylacetaldehyde -> 2-phenylethanol + NADP(+) in the cytoplasm. aldehyde dehydrogenase (2-phenylethanol, NADP) (EC 1.1.1.2), encoded by ADH7 [G8BVA9_TETPH] or ADH6 [YMR318C].
- acetaldehyde + H2O + NAD -> acetate + 2 H+ + NADH in the mitochondrion. aldehyde dehydrogenase (acetylaldehyde, NAD) (EC 1.2.1.5), encoded by ALD4 [YOR374W].
- H2O + indol-3-ylacetaldehyde + NAD -> 2 H+ + indole-3-acetate + NADH in the mitochondrion. aldehyde dehydrogenase (indole-3-acetaldehyde, NAD) (EC 1.2.1.5), encoded by ALD4 [YOR374W].
- 3-methylbutanal + H+ + NADH -> isoamylol + NAD in the mitochondrion. aldehyde dehydrogenase (isoamyl alcohol, NAD) (EC 1.1.1.1), encoded by ADH3 [G8BW83_TETPH].
- H+ + isobutyraldehyde + NADH -> isobutanol + NAD in the mitochondrion. aldehyde dehydrogenase (isobutyl alcohol, NAD) (EC 1.1.1.1), encoded by ADH3 [G8BW83_TETPH].
- H+ + indol-3-ylacetaldehyde + NADH -> NAD + tryptophol in the mitochondrion. aldehyde dehydrogenase (tryptophol, NAD) (EC 1.1.1.1), encoded by ADH3 [G8BW83_TETPH].
- 4-aminobutanal + H2O + NAD -> gamma-aminobutyrate + 2 H+ + NADH in the mitochondrion. Aminobutyraldehyde dehydrogenase (EC 1.2.1.5), encoded by ALD4 [YOR374W].
- ATP + L-aspartate -> 4-phospho-L-aspartate + ADP in the cytoplasm. aspartate kinase (EC 2.7.2.4), encoded by HOM3 [G8BRA0_TETPH].
- 4-phospho-L-aspartate + H+ + NADPH -> L-aspartate 4-semialdehyde + NADP(+) + phosphate in the cytoplasm. aspartate-semialdehyde dehydrogenase (EC 1.2.1.11), encoded by HOM2 [G8BMV3_TETPH].
- H+ + L-aspartate 4-semialdehyde + NADH -> L-homoserine + NAD in the cytoplasm. homoserine dehydrogenase (NADH) (EC 1.1.1.3), encoded by HOM6 [G8BZP6_TETPH].
- H+ + L-aspartate 4-semialdehyde + NADPH -> L-homoserine + NADP(+) in the cytoplasm. homoserine dehydrogenase (NADP) (EC 1.1.1.3), encoded by HOM6 [G8BZP6_TETPH].
- ergosta-5,7,22,24(28)-tetraen-3beta-ol + H+ + NADPH -> ergosterol + NADP(+) in the endoplasmic reticulum. C-s24 sterol reductase (EC 1.3.1.71), encoded by ERG4 [G8BUX3_TETPH].
- 4-hydroxybenzoate + nonaprenyl diphosphate <-> diphosphate + 2 H+ + nonaprenyl 4-hydroxybenzoate in the cytoplasm. CAAX farnesyltransferase (EC 2.5.1.58), encoded by RAM1 [G8BQL8_TETPH] and RAM2 [G8C1D7_TETPH].
- 2 hydrogen peroxide -> 2 H2O + oxygen in the cytoplasm. catalase (EC 1.11.1.6), encoded by CTT1 [G8BYJ8_TETPH].
- 2 hydrogen peroxide -> 2 H2O + oxygen in the peroxisome. catalase (EC 1.11.1.6), encoded by CTA1 [G8BRE9_TETPH].
- citrate <-> cis-aconitate + H2O in the cytoplasm. citrate to cis-aconitate(3-), cytoplasmic (EC 4.2.1.3), encoded by ACO1 [YLR304C].
- cis-aconitate + H2O <-> isocitrate in the cytoplasm. cis-aconitate(3-) to isocitrate (EC 4.2.1.3), encoded by ACO1 [YLR304C].
- hydrogen sulfide + O-acetyl-L-serine -> acetate + H+ + L-cysteine in the cytoplasm. cysteine synthase (EC 2.5.1.47, 2.5.1.49), encoded by MET17 [G8BUU7_TETPH].
- formaldehyde + glutathione + NAD -> H+ + NADH + S-formylglutathione in the cytoplasm. formaldehyde dehydrogenase (EC 1.1.1.-, 1.1.1.1, 1.1.1.284), encoded by SFA1 [G8BUJ2_TETPH].
- L-serine + THF <-> 5,10-methylenetetrahydrofolate + H2O + L-glycine in the mitochondrion. glycine hydroxymethyltransferase (EC 2.1.2.1), encoded by SHM1 [G8C204_TETPH].
- ATP + D-fructose -> ADP + D-fructose 6-phosphate + H+ in the cytoplasm. hexokinase (D-fructose:ATP) (EC 2.7.1.1), encoded by YLR446W [G8BPA7_TETPH] or HXK1 [YFR053C] or HXK2 [G8BWD5_TETPH].
- ATP + D-glucose -> ADP + D-glucose 6-phosphate + H+ in the cytoplasm. hexokinase (D-glucose:ATP) (EC 2.7.1.1, 2.7.1.2), encoded by YLR446W [G8BPA7_TETPH] or GLK1 [YCL040W] or HXK1 [YFR053C] or HXK2 [G8BWD5_TETPH].
- D-glucose 6-phosphate -> 1D-myo-inositol 1-phosphate in the cytoplasm. myo-inositol-1-phosphate synthase (EC 5.5.1.4), encoded by INO1 [G8BN91_TETPH].
- D-glucose 6-phosphate <-> D-glucose 1-phosphate in the cytoplasm. phosphoglucomutase (EC 5.4.2.2), encoded by PGM2 [YMR105C] or PGM1 [G8BW53_TETPH].
- D-glucose 1-phosphate + H+ + UTP <-> diphosphate + UDP-D-glucose in the cytoplasm. UTP-glucose-1-phosphate uridylyltransferase (EC 2.7.7.9), encoded by UGP1 [G8BQR5_TETPH].
- UDP-D-glucose <-> UDP-D-galactose in the cytoplasm. UDPglucose 4-epimerase (EC 5.1.3.2, 5.1.3.3), encoded by GAL10 [G8C2G6_TETPH].
- ATP + D-mannose -> ADP + D-mannose 6-phosphate + H+ in the cytoplasm. hexokinase (D-mannose:ATP) (EC 2.7.1.1), encoded by YLR446W [G8BPA7_TETPH] or HXK1 [YFR053C] or HXK2 [G8BWD5_TETPH].
- D-mannose 1-phosphate <-> D-mannose 6-phosphate in the cytoplasm. phosphomannomutase (EC 5.4.2.8), encoded by SEC53 [G8BS41_TETPH].
- isocitrate + NADP(+) -> 2-oxoglutarate + CO2 + NADPH in the peroxisome. isocitrate dehydrogenase (NADP+), peroxisomal (EC 1.1.1.42), encoded by IDP3 [YNL009W].
- 2-oxoglutarate + L-aspartate <-> L-glutamate + oxaloacetate in the peroxisome. aspartate transaminase (EC 2.6.1.1), encoded by AAT2 [G8BW38_TETPH].
- 3-(4-hydroxyphenyl)pyruvate + L-glutamate -> 2-oxoglutarate + L-tyrosine in the peroxisome. tyrosine transaminase (EC 2.6.1.1), encoded by AAT2 [G8BW38_TETPH].
- 2-oxoglutarate + erythro-4-hydroxy-L-glutamic acid -> 4-hydroxy-2-oxoglutarate + L-glutamate in the peroxisome. L-erythro-4-hydroxyglutamate:2-oxoglutarate aminotransferase (EC 2.6.1.1), encoded by AAT2 [G8BW38_TETPH].
- (S)-malate + NAD <-> H+ + NADH + oxaloacetate in the peroxisome. malate dehydrogenase, peroxisomal (EC 1.1.1.37), encoded by MDH3 [G8BVW8_TETPH].
- ATP + CoA + itaconate <-> ADP + itaconyl-CoA + phosphate in the mitochondrion. itaconate-CoA ligase (ADP-forming) (EC 6.2.1.5), encoded by LSC2 [G8BNW9_TETPH] and LSC1 [G8BTL3_TETPH].
- L-allothreonine -> acetaldehyde + L-glycine in the cytoplasm. L-allo-threonine aldolase (EC 4.1.2.48), encoded by GLY1 [G8BUN5_TETPH].
- 1-pyrroline-3-hydroxy-5-carboxylic acid + 2 H+ + NADPH -> L-proline + NADP(+) in the cytoplasm. L-hydroxyproline reductase (NADP) (EC 1.5.1.2), encoded by PRO3 [G8BY27_TETPH].
- L-threonine -> 2-oxobutanoate + ammonium in the cytoplasm. L-threonine deaminase (EC 4.3.1.17, 4.3.1.19), encoded by CHA1 [G8BUB4_TETPH].
- L-threonine -> 2-oxobutanoate + ammonium in the mitochondrion. L-threonine deaminase (EC 4.3.1.19), encoded by ILV1 [G8BUK8_TETPH].
- 2-oxobutanoate + H+ + pyruvate -> (S)-2-acetyl-2-hydroxybutanoate + CO2 in the mitochondrion. 2-aceto-2-hydroxybutanoate synthase (EC 2.2.1.6), encoded by (ILV6 [G8C1L5_TETPH] and ILV2 [G8BW51_TETPH]) or ILV2 [G8BW51_TETPH].
- (S)-2-acetyl-2-hydroxybutanoate + H+ + NADPH -> (2R,3R)-2,3-dihydroxy-3-methylpentanoate + NADP(+) in the mitochondrion. ketol-acid reductoisomerase (2-aceto-2-hydroxybutanoate) (EC 1.1.1.86), encoded by ILV5 [G8BYE9_TETPH].
- (2R,3R)-2,3-dihydroxy-3-methylpentanoate -> (S)-3-methyl-2-oxopentanoate + H2O in the mitochondrion. dihydroxy-acid dehydratase (2,3-dihydroxy-3-methylpentanoate) (EC 4.2.1.9), encoded by ILV3 [G8BNS9_TETPH].
- (S)-2,3-epoxysqualene -> lanosterol in the cytoplasm. lanosterol synthase (EC 5.4.99.7), encoded by ERG7 [G8BTH8_TETPH].
- 2 H+ + lanosterol + 3 NADPH + 3 oxygen -> 4,4-dimethyl-5alpha-cholesta-8,14,24-trien-3beta-ol + formate + 4 H2O + 3 NADP(+) in the cytoplasm. cytochrome P450 lanosterol 14-alpha-demethylase (NADP) (EC 1.14.13.70, 1.6.2.4), encoded by ERG11 [G8BST6_TETPH] and NCP1 [G8BTS8_TETPH].
- 4,4-dimethyl-5alpha-cholesta-8,14,24-trien-3beta-ol + H+ + NADPH -> 14-demethyllanosterol + NADP(+) in the cytoplasm. C-14 sterol reductase (EC 1.3.1.70), encoded by ERG24 [G8C292_TETPH].
- 14-demethyllanosterol + 3 H+ + 3 NADPH + 3 oxygen -> 4beta-methylzymosterol-4alpha-carboxylic acid + 4 H2O + 3 NADP(+) in the cytoplasm. C-4 sterol methyl oxidase (4,4-dimethylzymosterol) (EC 1.14.13.72), encoded by ERG25 [G8BV14_TETPH].
- 4beta-methylzymosterol-4alpha-carboxylic acid + NAD -> 3-dehydro-4-methylzymosterol + CO2 + H+ + NADH in the cytoplasm. C-3 sterol dehydrogenase (4-methylzymosterol) (EC 1.1.1.170), encoded by ERG26 [G8BZG0_TETPH].
- 3-dehydro-4-methylzymosterol + H+ + NADPH -> 4alpha-methylzymosterol + NADP(+) in the cytoplasm. C-3 sterol keto reductase (4-methylzymosterol) (EC 1.1.1.270), encoded by ERG27 [G8BR84_TETPH].
- 4alpha-methylzymosterol + H+ + NADPH + oxygen -> H2O + NADP(+) + zymosterol intermediate 1a in the cytoplasm. C-4 methyl sterol oxidase (EC 1.14.13.72), encoded by ERG25 [G8BV14_TETPH].
- H+ + NADPH + oxygen + zymosterol intermediate 1a -> 2 H2O + NADP(+) + zymosterol intermediate 1b in the cytoplasm. C-4 methyl sterol oxidase (EC 1.14.13.72), encoded by ERG25 [G8BV14_TETPH].
- H+ + NADPH + oxygen + zymosterol intermediate 1b -> H2O + NADP(+) + zymosterol intermediate 1c in the cytoplasm. C-4 methyl sterol oxidase (EC 1.14.13.72), encoded by ERG25 [G8BV14_TETPH].
- malonyl-CoA + ACP1 <-> carboxyacetyl-ACP + CoA in the mitochondrion. malonyl-CoA-ACP transacylase (EC 2.3.1.39), encoded by ACP1 [G8BPD0_TETPH] and MCT1 [G8BVT6_TETPH].
- ATP + dADP -> ADP + dATP in the cytoplasm. nucleoside diphosphate kinase (EC 2.7.4.6), encoded by YNK1 [G8BRN2_TETPH].
- ATP + dCDP -> ADP + dCTP in the cytoplasm. nucleoside diphosphate kinase (EC 2.7.4.6), encoded by YNK1 [G8BRN2_TETPH].
- ATP + dGDP -> ADP + dGTP in the cytoplasm. nucleoside diphosphate kinase (EC 2.7.4.6), encoded by YNK1 [G8BRN2_TETPH].
- ATP + dTDP -> ADP + dTTP in the cytoplasm. nucleoside diphosphate kinase (EC 2.7.4.6), encoded by YNK1 [G8BRN2_TETPH].
- ATP + GDP -> ADP + GTP in the cytoplasm. nucleoside diphosphate kinase (EC 2.7.4.6), encoded by YNK1 [G8BRN2_TETPH].
- ATP + IDP -> ADP + ITP in the cytoplasm. nucleoside diphosphate kinase (EC 2.7.4.6), encoded by YNK1 [G8BRN2_TETPH].
- ATP + dIDP <-> ADP + dITP in the cytoplasm. nucleoside diphosphate kinase (EC 2.7.4.6), encoded by YNK1 [G8BRN2_TETPH].
- ATP + dUDP <-> ADP + dUTP in the cytoplasm. nucleoside diphosphate kinase (EC 2.7.4.6), encoded by YNK1 [G8BRN2_TETPH].
- ATP + UDP -> ADP + UTP in the cytoplasm. nucleoside-diphosphate kinase (ATP:UDP) (EC 2.7.4.6), encoded by YNK1 [G8BRN2_TETPH].
- H+ + N-acetyl-alpha-D-glucosamine 1-phosphate + UTP <-> diphosphate + UDP-N-acetyl-alpha-D-glucosamine in the cytoplasm. UDP-N-acetylglucosamine diphosphorylase (EC 2.7.7.23), encoded by QRI1 [G8BQL0_TETPH].
- N-acetyl-D-glucosamine 6-phosphate <-> N-acetyl-alpha-D-glucosamine 1-phosphate in the cytoplasm. phosphoacetylglucosamine mutase (EC 5.4.2.3), encoded by PCM1 [G8C0T8_TETPH].
- ATP + L-aspartate + phosphoribosyl-carboxy-aminoimidazole -> 5'-phosphoribosyl-4-(N-succinocarboxamide)-5-aminoimidazole + ADP + H+ + phosphate in the cytoplasm. phosphoribosyl amino imidazolesuccinocarbozamide synthetase (EC 6.3.2.6), encoded by ADE1 [G8BWY0_TETPH].
- 5'-phosphoribosyl-4-(N-succinocarboxamide)-5-aminoimidazole -> AICAR + fumarate in the cytoplasm. adenylosuccinate lyase (AICAR) (EC 4.3.2.2), encoded by ADE13 [G8BQH9_TETPH].
- FAD + L-proline -> 1-pyrroline-5-carboxylate + FADH2 in the mitochondrion. proline oxidase (NAD) (EC 1.5.5.2), encoded by PUT1 [G8BR47_TETPH].
- 1-pyrroline-5-carboxylate + 2 H+ + NADPH -> L-proline + NADP(+) in the cytoplasm. pyrroline-5-carboxylate reductase (EC 1.5.1.2), encoded by PRO3 [G8BY27_TETPH].
- CoA + NAD + pyruvate -> acetyl-CoA + CO2 + NADH in the mitochondrion. pyruvate dehydrogenase (EC 1.2.4.1, 1.8.1.4, 2.3.1.12), encoded by PDB1 [G8BPK6_TETPH] and PDA1 [G8BMZ4_TETPH] and LPD1 [G8BS75_TETPH] and PDX1 [G8BNS1_TETPH] and LAT1 [G8BV44_TETPH].
- H+ + NADH + oxygen + squalene -> (S)-2,3-epoxysqualene + H2O + NAD in the endoplasmic reticulum. squalene epoxidase (NAD) (EC 1.14.14.17), encoded by ERG1 [G8BU28_TETPH].
- H+ + NADPH + oxygen + squalene -> (S)-2,3-epoxysqualene + H2O + NADP(+) in the endoplasmic reticulum. squalene epoxidase (NADP) (EC 1.14.14.17), encoded by ERG1 [G8BU28_TETPH].
- ATP + H+ + sulphate -> 5'-adenylyl sulfate + diphosphate in the cytoplasm. sulfate adenylyltransferase (EC 2.7.7.4), encoded by MET3 [G8BNS0_TETPH].
- L-threonine -> acetaldehyde + L-glycine in the cytoplasm. threonine aldolase (EC 4.1.2.48), encoded by GLY1 [G8BUN5_TETPH].
- H+ + NADPH + acetoacetyl-ACP -> NADP(+) + 3-hydroxybutanoyl-ACP in the mitochondrion. 3-oxoacyl-ACP reductase (3-hydroxybutanoyl-ACP) (EC 1.1.1.100), encoded by OAR1 [G8BRP3_TETPH].
- H+ + NADPH + 3-oxo-hexanoyl-ACP -> NADP(+) + 3-hydroxyhexanoyl-ACP in the mitochondrion. 3-oxoacyl-ACP reductase (3-hydroxyhexanoyl-ACP) (EC 1.1.1.100), encoded by OAR1 [G8BRP3_TETPH].
- H+ + NADPH + 3-oxo-octanoyl-ACP -> NADP(+) + 3-hydroxyoctanoyl-ACP in the mitochondrion. 3-oxoacyl-ACP reductase (3-hydroxyoctanoyl-ACP) (EC 1.1.1.100), encoded by OAR1 [G8BRP3_TETPH].
- CoA + acetoacetyl-CoA -> 2 acetyl-CoA in the peroxisome. acetyl-CoA C-acyltransferase (acetyl-CoA) (EC 2.3.1.16), encoded by POT1 [G8BT80_TETPH].
- CoA + 3-oxohexanoyl-CoA -> acetyl-CoA + butanoyl-CoA in the peroxisome. acetyl-CoA C-acyltransferase (butanoyl-CoA) (EC 2.3.1.16), encoded by POT1 [G8BT80_TETPH].
- CoA + 3-oxooctanoyl-CoA -> acetyl-CoA + hexanoyl-CoA in the peroxisome. acetyl-CoA C-acyltransferase (hexanoyl-CoA) (EC 2.3.1.16), encoded by POT1 [G8BT80_TETPH].
- CoA + 3-oxoicosanoyl-CoA -> acetyl-CoA + stearoyl-CoA in the peroxisome. acetyl-CoA C-acyltransferase (stearoyl-CoA) (EC 2.3.1.16), encoded by POT1 [G8BT80_TETPH].
- CoA + 3-oxodocosanoyl-CoA -> acetyl-CoA + icosanoyl-CoA in the peroxisome. acetyl-CoA C-acyltransferase (icosanoyl-CoA) (EC 2.3.1.16), encoded by POT1 [G8BT80_TETPH].
- CoA + 3-oxotetracosanoyl-CoA -> acetyl-CoA + docosanoyl-CoA in the peroxisome. acetyl-CoA C-acyltransferase (docosanoyl-CoA) (EC 2.3.1.16), encoded by POT1 [G8BT80_TETPH].
- CoA + 3-oxo-cis-hexadec-9-enoyl-CoA -> acetyl-CoA + cis-tetradec-7-enoyl-CoA in the peroxisome. acetyl-CoA C-acyltransferase (cis-tetradec-7-enoyl-CoA) (EC 2.3.1.16), encoded by POT1 [G8BT80_TETPH].
- CoA + 3-oxo-cis-tetradec-7-enoyl-CoA -> acetyl-CoA + cis-dodec-5-enoyl-CoA in the peroxisome. acetyl-CoA C-acyltransferase (cis-dodec-5-enoyl-CoA) (EC 2.3.1.16), encoded by POT1 [G8BT80_TETPH].
- CoA + 3-oxo-cis-dodec-5-enoyl-CoA -> acetyl-CoA + cis-dec-3-enoyl-CoA in the peroxisome. acetyl-CoA C-acyltransferase (cis-dec-3-enoyl-CoA) (EC 2.3.1.16), encoded by POT1 [G8BT80_TETPH].
- CoA + 3-oxo-cis-octadec-9-enoyl-CoA -> acetyl-CoA + cis-hexadec-7-enoyl-CoA in the peroxisome. acetyl-CoA C-acyltransferase (cis-hexadec-7-enoyl-CoA) (EC 2.3.1.16), encoded by POT1 [G8BT80_TETPH].
- CoA + 3-oxo-cis-hexadec-7-enoyl-CoA -> acetyl-CoA + cis-tetradec-5-enoyl-CoA in the peroxisome. acetyl-CoA C-acyltransferase (cis-tetradec-5-enoyl-CoA) (EC 2.3.1.16), encoded by POT1 [G8BT80_TETPH].
- CoA + 3-oxo-cis-tetradec-5-enoyl-CoA -> acetyl-CoA + cis-dodec-3-enoyl-CoA in the peroxisome. acetyl-CoA C-acyltransferase (cis-dodec-3-enoyl-CoA) (EC 2.3.1.16), encoded by POT1 [G8BT80_TETPH].